Glycine, serine and threonine metabolism - Gloeocapsopsis dulcis
KEGG pathway gdu00260
Organism: Gloeocapsopsis dulcis (Prokaryotes > Bacteria > Cyanobacteriota > Gloeocapsopsis)
Projected from a reference pathway through KEGG orthologs, so not all of it need apply to this organism.
Class: Metabolism > Amino acid metabolism

Serine is derived from 3-phospho-D-glycerate, an intermediate of glycolysis, and glycine is derived from serine. Threonine is an essential amino acid, which animals cannot synthesize. In bacteria and plants, threonine is derived from aspartate.

Threonine biosynthesis, aspartate => homoserine => threonine (module M00018, complete in this genome):
1) L-Aspartate => 4-Phospho-L-aspartate. ATP + L-Aspartate <=> ADP + 4-Phospho-L-aspartate (R00480, EC 2.7.2.4). Catalysed by aspartate kinase: P0S91_18605.
2) 4-Phospho-L-aspartate => L-Aspartate 4-semialdehyde. L-Aspartate 4-semialdehyde + Orthophosphate + NADP+ <=> 4-Phospho-L-aspartate + NADPH + H+ (R02291, EC 1.2.1.11). Catalysed by aspartate-semialdehyde dehydrogenase: P0S91_11220.
3) L-Aspartate 4-semialdehyde <=> L-Homoserine. L-Homoserine + NAD+ <=> L-Aspartate 4-semialdehyde + NADH + H+ (R01773, EC 1.1.1.3). Catalysed by homoserine dehydrogenase: P0S91_21855. Alternatively: L-Homoserine + NADP+ <=> L-Aspartate 4-semialdehyde + NADPH + H+ (R01775, EC 1.1.1.3). Catalysed by homoserine dehydrogenase: P0S91_21855.
4) L-Homoserine => O-Phospho-L-homoserine. ATP + L-Homoserine <=> ADP + O-Phospho-L-homoserine (R01771, EC 2.7.1.39). Catalysed by homoserine kinase: thrB (P0S91_01540).
5) O-Phospho-L-homoserine => L-Threonine. O-Phospho-L-homoserine + H2O <=> L-Threonine + Orthophosphate (R01466, EC 4.2.3.1). Catalysed by threonine synthase: thrC (P0S91_16860), thrC (P0S91_17030).

Glycine cleavage system (module M00621, complete in this genome):
1) Glycine + Lipoylprotein <=> [Protein]-S8-aminomethyldihydrolipoyllysine + CO2 (R03425, EC 1.4.4.2). Catalysed by glycine cleavage system P protein (glycine dehydrogenase): gcvP (P0S91_06205).
2) [Protein]-S8-aminomethyldihydrolipoyllysine + Tetrahydrofolate <=> Dihydrolipoylprotein + 5,10-Methylenetetrahydrofolate + Ammonia (R04125, EC 2.1.2.10). Catalysed by glycine cleavage system T protein (aminomethyltransferase): gcvT (P0S91_06215).
3) Dihydrolipoylprotein => Lipoylprotein. Dihydrolipoylprotein + NAD+ <=> Lipoylprotein + NADH + H+ (R03815, EC 1.8.1.4). Catalysed by dihydrolipoyl dehydrogenase: lpdA (P0S91_03110).
4) From the substrate of step 2: Glycine + Tetrahydrofolate => Ammonia + 5,10-Methylenetetrahydrofolate. Glycine + Tetrahydrofolate + NAD+ <=> 5,10-Methylenetetrahydrofolate + Ammonia + CO2 + NADH + H+ (R01221, EC 1.4.1.27). Catalysed by glycine cleavage system P protein (glycine dehydrogenase): gcvP; dihydrolipoyl dehydrogenase: lpdA; glycine cleavage system T protein (aminomethyltransferase): gcvT; glycine cleavage system H protein: gcvH (P0S91_06210).

Further reactions:
  Glycine <=> L-Serine. 5,10-Methylenetetrahydrofolate + Glycine + H2O <=> Tetrahydrofolate + L-Serine (R00945, EC 2.1.2.1). Catalysed by glycine hydroxymethyltransferase: P0S91_22600.
  L-Serine => Pyruvate. L-Serine <=> Pyruvate + Ammonia (R00220, EC 4.3.1.19). Catalysed by threonine dehydratase: ilvA (P0S91_21020).
  3-Phospho-D-glycerate <=> 3-Phosphonooxypyruvate. 3-Phospho-D-glycerate + NAD+ <=> 3-Phosphonooxypyruvate + NADH + H+ (R01513, EC 1.1.1.95). Catalysed by D-3-phosphoglycerate dehydrogenase / 2-oxoglutarate reductase: serA (P0S91_16680).
  Glycine <=> L-2-Amino-3-oxobutanoic acid. Acetyl-CoA + Glycine <=> CoA + L-2-Amino-3-oxobutanoic acid (R00371, EC 2.3.1.29). Catalysed by glycine C-acetyltransferase: P0S91_05785.
  Aminoacetone => Methylglyoxal. Aminoacetone + H2O + Oxygen <=> Methylglyoxal + Ammonia + Hydrogen peroxide (R02529, EC 1.4.3.4). Catalysed by monoamine oxidase: P0S91_08045.
  Glycine <=> Glyoxylate. Glycine + 2-Oxoglutarate <=> Glyoxylate + L-Glutamate (R00372, EC 2.6.1.44). Catalysed by alanine-glyoxylate transaminase / serine-glyoxylate transaminase / serine-pyruvate transaminase: P0S91_23390.
  L-Allothreonine => L-2-Amino-3-oxobutanoic acid. L-Allothreonine + NADP+ <=> L-2-Amino-3-oxobutanoic acid + NADPH + H+ (R10851, EC 1.1.1.381). Catalysed by 3-hydroxy acid dehydrogenase / malonic semialdehyde reductase: P0S91_02590.
  L-Threonine => 2-Oxobutanoate. L-Threonine <=> 2-Oxobutanoate + Ammonia (R00996, EC 4.3.1.19). Catalysed by threonine dehydratase: ilvA.
  L-Serine <=> Hydroxypyruvate. L-Serine + Pyruvate <=> Hydroxypyruvate + L-Alanine (R00585, EC 2.6.1.51). Catalysed by alanine-glyoxylate transaminase / serine-glyoxylate transaminase / serine-pyruvate transaminase: P0S91_23390.
  L-Serine <=> Glycine. L-Serine + Glyoxylate <=> Hydroxypyruvate + Glycine (R00588, EC 2.6.1.45). Catalysed by alanine-glyoxylate transaminase / serine-glyoxylate transaminase / serine-pyruvate transaminase: P0S91_23390.
  L-Serine => L-Tryptophan. L-Serine + Indoleglycerol phosphate <=> L-Tryptophan + D-Glyceraldehyde 3-phosphate + H2O (R02722, EC 4.2.1.20). Catalysed by tryptophan synthase alpha chain: trpA (P0S91_10245); tryptophan synthase beta chain: trpB (P0S91_01485).
  D-Glycerate => 3-Phospho-D-glycerate. ATP + D-Glycerate <=> ADP + 3-Phospho-D-glycerate (R01514, EC 2.7.1.31). Catalysed by D-glycerate 3-kinase: P0S91_05470.
  2-Phospho-D-glycerate <=> 3-Phospho-D-glycerate (R01518, EC 5.4.2.11, 5.4.2.12). Catalysed by 2,3-bisphosphoglycerate-dependent phosphoglycerate mutase: P0S91_17590; 2,3-bisphosphoglycerate-independent phosphoglycerate mutase: gpmI (P0S91_18990).

Compounds on the reference map, across all species:
CO2; Ammonia; Pyruvate; Glycine; Glyoxylate; L-Aspartate; L-Serine; L-Tryptophan; L-Cysteine; Tetrahydrofolate; 2-Oxobutanoate; Choline; 5,10-Methylenetetrahydrofolate; Hydroxypyruvate; L-Threonine; 3-Phospho-D-glycerate; Sarcosine; D-Glycerate; L-Homoserine; Creatine; 5-Aminolevulinate; L-Aspartate 4-semialdehyde; Methylglyoxal; Betaine aldehyde; Guanidinoacetate; 2-Phospho-D-glycerate; Betaine; D-Serine; 1,3-Diaminopropane; O-Phospho-L-serine; N,N-Dimethylglycine; O-Phospho-L-homoserine; [Protein]-S8-aminomethyldihydrolipoyllysine; Aminoacetone; Lipoylprotein; L-Cystathionine; Phosphatidylserine; Dihydrolipoylprotein; 4-Phospho-L-aspartate; (R)-1-Aminopropan-2-ol; 3-Phosphonooxypyruvate; L-2,4-Diaminobutanoate; L-2-Amino-3-oxobutanoic acid; L-Allothreonine; Ectoine; N(gamma)-Acetyldiaminobutyrate; 5-Hydroxyectoine; N(alpha)-Acetyl-L-2,4-diaminobutyrate

Modules complete in this genome:
  Threonine biosynthesis, aspartate => homoserine => threonine (M00018)
  Glycine cleavage system (M00621)

Related pathways:
  Glycolysis / Gluconeogenesis; Citrate cycle (TCA cycle); Purine metabolism; Alanine, aspartate and glutamate metabolism; Cysteine and methionine metabolism; Valine, leucine and isoleucine biosynthesis; Lysine biosynthesis; Arginine and proline metabolism; Cyanoamino acid metabolism; D-Amino acid metabolism; Glycerophospholipid metabolism; Sphingolipid metabolism; Pyruvate metabolism; Glyoxylate and dicarboxylate metabolism; Propanoate metabolism; Methane metabolism; Porphyrin metabolism; Sulfur metabolism
